# Cell cycle organisation > organelle division > plastid division > FtsZ ring placement > assembly factor (MinE)

Organism: Triticum aestivum
Source: MapMan bin assignment (PLAZA 5.0)

Genes assigned to this bin (3):
- LOC123102763 (cell division topological specificity factor homolog, chloroplastic)
- LOC123110990 (cell division topological specificity factor homolog, chloroplastic)
- LOC123119913 (cell division topological specificity factor homolog, chloroplastic)

Identifier: 13.6.1.2.3
Parent bin: Cell cycle organisation > organelle division > plastid division > FtsZ ring placement
